Cellular respiration > tricarboxylic acid cycle > 2-oxoglutarate dehydrogenase complex > component E2
Tripterygium wilfordii, MapMan bin assignment (PLAZA 5.0)

Identifier: 2.3.4.2
Parent bin: Cellular respiration > tricarboxylic acid cycle > 2-oxoglutarate dehydrogenase complex

Genes assigned to this bin (3):
- TWI36G1416
- TWI75G0448
- TWI18G0863
